# Citrate cycle (TCA cycle) - Streptomyces rutgersensis
KEGG pathway srug00020
Organism: Streptomyces rutgersensis (Prokaryotes > Bacteria > Actinomycetota > Streptomyces)
The steps and any description are KEGG's general ones. This genome's genes are matched to them by orthology.
Class: Metabolism > Carbohydrate metabolism

The citrate cycle (TCA cycle, Krebs cycle) is an important aerobic pathway for the final steps of the oxidation of carbohydrates and fatty acids. The cycle starts with acetyl-CoA, the activated form of acetate, derived from glycolysis and pyruvate oxidation for carbohydrates and from beta oxidation of fatty acids. The two-carbon acetyl group in acetyl-CoA is transferred to the four-carbon compound of oxaloacetate to form the six-carbon compound of citrate. In a series of reactions two carbons in citrate are oxidized to CO2 and the reaction pathway supplies NADH for use in the oxidative phosphorylation and other metabolic processes. The pathway also supplies important precursor metabolites including 2-oxoglutarate. At the end of the cycle the remaining four-carbon part is transformed back to oxaloacetate. According to the genome sequence data, many organisms seem to lack genes for the full cycle, but contain genes for specific segments.

[Citrate cycle (TCA cycle, Krebs cycle) (module M00009, complete in this genome)]
1) Acetyl-CoA + Oxaloacetate <=> Citrate. Citrate + CoA <=> Acetyl-CoA + H2O + Oxaloacetate (R00351, EC 2.3.3.1). Catalysed by citrate synthase: F0345_08810, F0345_16910.
2) Citrate <=> Isocitrate. Citrate <=> cis-Aconitate + H2O (R01325, EC 4.2.1.3). Catalysed by aconitate hydratase A / 2-methylisocitrate dehydratase: acnA (F0345_23780). Then: Isocitrate <=> cis-Aconitate + H2O (R01900, EC 4.2.1.3). Catalysed by aconitate hydratase A / 2-methylisocitrate dehydratase: acnA. Alternatively: Citrate <=> Isocitrate (R01324, EC 4.2.1.3). Catalysed by aconitate hydratase A / 2-methylisocitrate dehydratase: acnA.
3) Isocitrate => 2-Oxoglutarate. Isocitrate + NADP+ <=> Oxalosuccinate + NADPH + H+ (R01899, EC 1.1.1.42). Catalysed by isocitrate dehydrogenase: F0345_03975. Then: Oxalosuccinate <=> 2-Oxoglutarate + CO2 (R00268, EC 1.1.1.42). Catalysed by isocitrate dehydrogenase: F0345_03975. Alternatively: Isocitrate + NADP+ <=> 2-Oxoglutarate + CO2 + NADPH + H+ (R00267, EC 1.1.1.42). Catalysed by isocitrate dehydrogenase: F0345_03975.
4) 2-Oxoglutarate + Enzyme N6-(lipoyl)lysine => [Dihydrolipoyllysine-residue succinyltransferase] S-succinyldihydrolipoyllysine. 2-Oxoglutarate + Thiamin diphosphate <=> 3-Carboxy-1-hydroxypropyl-ThPP + CO2 (R00621, EC 1.2.4.2). Catalysed by multifunctional 2-oxoglutarate metabolism enzyme: F0345_20465. Then: 3-Carboxy-1-hydroxypropyl-ThPP + Enzyme N6-(lipoyl)lysine <=> [Dihydrolipoyllysine-residue succinyltransferase] S-succinyldihydrolipoyllysine + Thiamin diphosphate (R03316, EC 1.2.4.2). Catalysed by multifunctional 2-oxoglutarate metabolism enzyme: F0345_20465. Alternatively: 2-Oxoglutarate + Enzyme N6-(lipoyl)lysine <=> [Dihydrolipoyllysine-residue succinyltransferase] S-succinyldihydrolipoyllysine + CO2 (R01700, EC 1.2.4.2). Catalysed by multifunctional 2-oxoglutarate metabolism enzyme: F0345_20465.
5) [Dihydrolipoyllysine-residue succinyltransferase] S-succinyldihydrolipoyllysine <=> Succinyl-CoA + Enzyme N6-(dihydrolipoyl)lysine. Succinyl-CoA + Enzyme N6-(dihydrolipoyl)lysine <=> CoA + [Dihydrolipoyllysine-residue succinyltransferase] S-succinyldihydrolipoyllysine (R02570, EC 2.3.1.61). Catalysed by multifunctional 2-oxoglutarate metabolism enzyme: F0345_20465.
6) Enzyme N6-(dihydrolipoyl)lysine <=> Enzyme N6-(lipoyl)lysine. Enzyme N6-(dihydrolipoyl)lysine + NAD+ <=> Enzyme N6-(lipoyl)lysine + NADH + H+ (R07618, EC 1.8.1.4). Catalysed by dihydrolipoyl dehydrogenase: lpdA (F0345_06575), lpdA (F0345_24305).
* Alternative to steps 4-5: 2-Oxoglutarate <=> Succinyl-CoA. 2 Reduced ferredoxin + Succinyl-CoA + CO2 + 2 H+ <=> 2 Oxidized ferredoxin + 2-Oxoglutarate + CoA (R01197, EC 1.2.7.11, 1.2.7.3). Catalysed by 2-oxoglutarate/2-oxoacid ferredoxin oxidoreductase subunit alpha: F0345_11065; 2-oxoglutarate/2-oxoacid ferredoxin oxidoreductase subunit beta: F0345_11070.
7) Succinyl-CoA <=> Succinate. ATP + Succinate + CoA <=> ADP + Orthophosphate + Succinyl-CoA (R00405, EC 6.2.1.5). Catalysed by succinyl-CoA synthetase alpha subunit: sucD (F0345_10210); succinyl-CoA synthetase beta subunit: sucC (F0345_10215).
8) Succinate <=> Fumarate. Quinone + Succinate <=> Hydroquinone + Fumarate (R02164, EC 1.3.5.1). Catalysed by succinate dehydrogenase flavoprotein subunit: sdhA (F0345_02180), F0345_09930; succinate dehydrogenase iron-sulfur subunit: F0345_02175, sdhB (F0345_09935); succinate dehydrogenase cytochrome b subunit: F0345_02185, sdhC (F0345_09920); succinate dehydrogenase membrane anchor subunit: F0345_09925.
9) Fumarate <=> (S)-Malate. (S)-Malate <=> Fumarate + H2O (R01082, EC 4.2.1.2). Catalysed by fumarate hydratase, class I: F0345_09170; fumarate hydratase, class II: F0345_09185.
10) (S)-Malate <=> Oxaloacetate. (S)-Malate + NAD+ <=> Oxaloacetate + NADH + H+ (R00342, EC 1.1.1.37). Catalysed by malate dehydrogenase: F0345_10150.

[Pyruvate oxidation, pyruvate => acetyl-CoA (module M00307, complete in this genome)]
1) Pyruvate + Thiamin diphosphate => 2-(alpha-Hydroxyethyl)thiamine diphosphate. Pyruvate + Thiamin diphosphate <=> 2-(alpha-Hydroxyethyl)thiamine diphosphate + CO2 (R00014, EC 1.2.4.1). Catalysed by pyruvate dehydrogenase E1 component: aceE (F0345_06590), aceE (F0345_07420), F0345_23565.
2) 2-(alpha-Hydroxyethyl)thiamine diphosphate + Enzyme N6-(lipoyl)lysine <=> [Dihydrolipoyllysine-residue acetyltransferase] S-acetyldihydrolipoyllysine + Thiamin diphosphate (R03270, EC 1.2.4.1). Catalysed by pyruvate dehydrogenase E1 component: aceE, F0345_23565.
3) [Dihydrolipoyllysine-residue acetyltransferase] S-acetyldihydrolipoyllysine <=> Acetyl-CoA + Enzyme N6-(dihydrolipoyl)lysine. Acetyl-CoA + Enzyme N6-(dihydrolipoyl)lysine <=> CoA + [Dihydrolipoyllysine-residue acetyltransferase] S-acetyldihydrolipoyllysine (R02569, EC 2.3.1.12). Catalysed by pyruvate dehydrogenase E2 component (dihydrolipoyllysine-residue acetyltransferase): sucB (F0345_06580).
* Alternative to steps 1-3: Pyruvate => Acetyl-CoA. Pyruvate + CoA + NAD+ <=> Acetyl-CoA + CO2 + NADH + H+ (R00209, EC 1.2.1.104). Catalysed by pyruvate dehydrogenase E1 component: aceE, F0345_23565; dihydrolipoyl dehydrogenase: lpdA; pyruvate dehydrogenase E2 component (dihydrolipoyllysine-residue acetyltransferase): sucB. Alternatively: 2 Reduced ferredoxin + Acetyl-CoA + CO2 + 2 H+ <=> 2 Oxidized ferredoxin + Pyruvate + CoA (R01196, EC 1.2.7.11). Catalysed by 2-oxoglutarate/2-oxoacid ferredoxin oxidoreductase subunit alpha: F0345_11065; 2-oxoglutarate/2-oxoacid ferredoxin oxidoreductase subunit beta: F0345_11070.
4) Enzyme N6-(dihydrolipoyl)lysine <=> Enzyme N6-(lipoyl)lysine. Reaction R07618 (lpdA), as in step 6 of module M00009.

[Further reactions]
* Oxaloacetate => Phosphoenolpyruvate. GTP + Oxaloacetate <=> GDP + Phosphoenolpyruvate + CO2 (R00431, EC 4.1.1.32). Catalysed by phosphoenolpyruvate carboxykinase (GTP): F0345_09450.
* Oxaloacetate => Phosphoenolpyruvate. ITP + Oxaloacetate <=> IDP + Phosphoenolpyruvate + CO2 (R00726, EC 4.1.1.32). Catalysed by phosphoenolpyruvate carboxykinase (GTP): F0345_09450.

[Compounds on the reference map, across all species]
Pyruvate; Acetyl-CoA; 2-Oxoglutarate; Oxaloacetate; Succinate; Thiamin diphosphate; Phosphoenolpyruvate; Succinyl-CoA; Fumarate; (S)-Malate; Citrate; Isocitrate; cis-Aconitate; 2-(alpha-Hydroxyethyl)thiamine diphosphate; Oxalosuccinate; 3-Carboxy-1-hydroxypropyl-ThPP; Enzyme N6-(lipoyl)lysine; Enzyme N6-(dihydrolipoyl)lysine; [Dihydrolipoyllysine-residue succinyltransferase] S-succinyldihydrolipoyllysine; [Dihydrolipoyllysine-residue acetyltransferase] S-acetyldihydrolipoyllysine

[Modules complete in this genome]
* Citrate cycle, first carbon oxidation, oxaloacetate => 2-oxoglutarate (M00010)
* Citrate cycle, second carbon oxidation, 2-oxoglutarate => oxaloacetate (M00011)
* Gluconeogenesis, oxaloacetate => fructose-6P (M00003)
* Citrate cycle (TCA cycle, Krebs cycle) (M00009)
* Pyruvate oxidation, pyruvate => acetyl-CoA (M00307)

[Related pathways]
* Glycolysis / Gluconeogenesis; Ascorbate and aldarate metabolism; Fatty acid biosynthesis; Fatty acid degradation; Oxidative phosphorylation; Arginine biosynthesis; Alanine, aspartate and glutamate metabolism; Valine, leucine and isoleucine degradation; Tyrosine metabolism; D-Amino acid metabolism; Glyoxylate and dicarboxylate metabolism
